EMBL GEMs Verminephrobacter eiseniae EF01 2: PHAs Metabolism
Organism: Verminephrobacter eiseniae EF01 2
24 reactions and 2 genes.
The model file names no subsystems; reactions are grouped by the subsystem or pathway that their identifiers have in BiGG, VMH, KEGG or MetaCyc, so a group may be only a fragment of its pathway.

1. 3 Hydroxyacyl ACPCoA Transacylase
   (R)-3-Hydroxydecanoyl-[acyl-carrier protein] + CoA <-> Acyl carrier protein + (R)-Hydroxydecanoyl-CoA  (cytosol)

2. 3 Hydroxyacyl ACPCoA Transacylase
   (R)-3-Hydroxydodecanoyl-[acyl-carrier protein] + CoA <-> Acyl carrier protein + (R)-3-Hydroxydodecanoyl-CoA  (cytosol)

3. 3 Hydroxyacyl ACPCoA Transacylase
   (R)-3-Hydroxytetradecanoyl-[acyl-carrier protein] + CoA <-> Acyl carrier protein + (R)-3-hydroxytetradecanoyl-coa  (cytosol)

4. 3 Hydroxyacyl ACPCoA Transacylase
   (R)-3-Hydroxyhexanoyl-[acyl-carrier protein] + CoA <-> Acyl carrier protein + (R)-Hydroxyhexanoyl-CoA  (cytosol)

5. 3 Hydroxyacyl ACPCoA Transacylase
   (R)-3-Hydroxyoctanoyl-[acyl-carrier protein] + CoA <-> Acyl carrier protein + (R)-Hydroxyoctanoyl-CoA  (cytosol)

6. PHAPC80
   (R)-Hydroxyoctanoyl-CoA + Medium-chain length Polyhydroxyalkanoate growing. -> CoA + C8:0-Medium-chain length Polyhydroxyalkanoate.  (cytosol)
   Genes: WP_011811516.1

7. DPHAPC80
   CoA + C8:0-Medium-chain length Polyhydroxyalkanoate. -> (R)-Hydroxyoctanoyl-CoA + Medium-chain length Polyhydroxyalkanoate growing.  (cytosol)

8. 3R  3 Hydroxyacyl CoANADP oxidoreductase, EC 1.1.1.36
   3-Oxooctanoyl-CoA + H+ + NADPH <-> NADP+ + (R)-Hydroxyoctanoyl-CoA  (cytosol)
   Genes: WP_011810972.1

9. PHAPC100
   (R)-Hydroxydecanoyl-CoA + Medium-chain length Polyhydroxyalkanoate growing. -> CoA + C10:0-Medium-chain length Polyhydroxyalkanoate.  (cytosol)
   Genes: WP_011811516.1

10. DPHAPC100
   CoA + C10:0-Medium-chain length Polyhydroxyalkanoate. -> (R)-Hydroxydecanoyl-CoA + Medium-chain length Polyhydroxyalkanoate growing.  (cytosol)

11. 3R  3 Hydroxyacyl CoANADP oxidoreductase, EC 1.1.1.36
   3-Oxodecanoyl-CoA + H+ + NADPH <-> NADP+ + (R)-Hydroxydecanoyl-CoA  (cytosol)
   Genes: WP_011810972.1

12. PHAPC120
   (R)-3-Hydroxydodecanoyl-CoA + Medium-chain length Polyhydroxyalkanoate growing. -> CoA + C12:0-Medium-chain length Polyhydroxyalkanoate.  (cytosol)
   Genes: WP_011811516.1

13. DPHAPC120
   CoA + C12:0-Medium-chain length Polyhydroxyalkanoate. -> (R)-3-Hydroxydodecanoyl-CoA + Medium-chain length Polyhydroxyalkanoate growing.  (cytosol)

14. R  Hydroxyacyl CoANADP oxidoreductase
   3-Oxododecanoyl-CoA + H+ + NADPH <-> NADP+ + (R)-3-Hydroxydodecanoyl-CoA  (cytosol)
   Genes: WP_011810972.1

15. PHAPC121
   (R)-Hydroxydodecanoyl-5-en-CoA + Medium-chain length Polyhydroxyalkanoate growing. -> CoA + C12:1-Medium-chain length Polyhydroxyalkanoate.  (cytosol)
   Genes: WP_011811516.1

16. DPHAPC121
   CoA + C12:1-Medium-chain length Polyhydroxyalkanoate. -> (R)-Hydroxydodecanoyl-5-en-CoA + Medium-chain length Polyhydroxyalkanoate growing.  (cytosol)

17. PHAPC140
   (R)-3-hydroxytetradecanoyl-coa + Medium-chain length Polyhydroxyalkanoate growing. -> CoA + C14:0-Medium-chain length Polyhydroxyalkanoate.  (cytosol)
   Genes: WP_011811516.1

18. DPHAPC140
   CoA + C14:0-Medium-chain length Polyhydroxyalkanoate. -> (R)-3-hydroxytetradecanoyl-coa + Medium-chain length Polyhydroxyalkanoate growing.  (cytosol)

19. 3R  3 Hydroxyacyl CoANADP oxidoreductase, EC 1.1.1.36
   3-Oxotetradecanoyl-CoA + H+ + NADPH <-> NADP+ + (R)-3-hydroxytetradecanoyl-coa  (cytosol)
   Genes: WP_011810972.1

20. PHAPC141
   (R)-3-hydroxy-cis-myristol-7-eoyl-CoA + Medium-chain length Polyhydroxyalkanoate growing. -> CoA + C14:1-Medium-chain length Polyhydroxyalkanoate.  (cytosol)
   Genes: WP_011811516.1

21. DPHAPC141
   CoA + C14:1-Medium-chain length Polyhydroxyalkanoate. -> (R)-3-hydroxy-cis-myristol-7-eoyl-CoA + Medium-chain length Polyhydroxyalkanoate growing.  (cytosol)

22. PHAPC60
   (R)-Hydroxyhexanoyl-CoA + Medium-chain length Polyhydroxyalkanoate growing. -> CoA + C6:0-Medium-chain length Polyhydroxyalkanoate  (cytosol)
   Genes: WP_011811516.1

23. DPHAPC60
   CoA + C6:0-Medium-chain length Polyhydroxyalkanoate -> (R)-Hydroxyhexanoyl-CoA + Medium-chain length Polyhydroxyalkanoate growing.  (cytosol)

24. 3R  3 Hydroxyacyl CoANADP oxidoreductase, EC 1.1.1.36
   3-Oxohexanoyl-CoA + H+ + NADPH <-> NADP+ + (R)-Hydroxyhexanoyl-CoA  (cytosol)
   Genes: WP_011810972.1

Genes: WP_011811516.1, WP_011810972.1